A KEGG organism pathway
Organism: Desulfovibrio fairfieldensis (Prokaryotes > Bacteria > Thermodesulfobacteriota > Desulfovibrio)
Derived from the reference map by orthology, which does not show that the pathway is active here.

Interactions and regulation (reference wiring, genes placed by orthology):
* Key: -> activation, -| inhibition, => induced expression, =| repressed expression, --- binding, -+- dissociation, ..> indirect effect, -/- lost interaction, ... state change.
* AXF13_12200 [acrA] --- AXF13_12195 [acrB]
* the complex of AXF13_12200 [acrA] + AXF13_12195 [acrB] --- AXF13_02805 [tolC]

Genes:
* AXF13_10205: N-acetylmuramoyl-L-alanine amidase [K01448; EC 3.5.1.28]
* AXF13_06195: peptidase [K04771; EC 3.4.21.107]
* AXF13_06870: serine protease [K04771; EC 3.4.21.107]
* AXF13_12200: efflux transporter periplasmic adaptor subunit [K03585]
* AXF13_12195: RND transporter [K18138]
* AXF13_02805: transporter [K12340]

This pathway is Cationic antimicrobial peptide (CAMP) resistance - Desulfovibrio fairfieldensis.
KEGG pathway dfi01503
Class: Human Diseases > Drug resistance: antimicrobial

Cationic antimicrobial peptides (CAMPs) play an important role in host defense against microbial infection and are key components of the innate immune response. These are found among all classes of life ranging from prokaryotes to humans. In addition to the natural peptides, thousands of synthetic variants have been produced. CAMPs weaken the integrity of the bacterial inner and outer membranes and subsequently kill bacterial cells. On the other hand, bacteria have developed a number of mechanisms against CAMPs. These resistance mechanisms include decreased affinity to CAMPs by substitution of anionic cell surface constituents with cationic molecules; biosynthesis and crosslinking of cell envelope components; external trapping mechanisms that bind or neutralize the CAMPs by direct secretion of proteins, or the release of CAMPs binding molecules from the host cell surface; membrane efflux pumps; and production of peptidases.
